L-tryptophan biosynthesis in Lacicoccus qingdaonensis

Class: Amino-acid biosynthesis. Proteins placed by automatic annotation (unreviewed entries).

Sub-pathway: L-tryptophan from chorismate
Step 2 of 5: anthranilate phosphoribosyltransferase (EC 2.4.2.18). Genes: trpD (SAMN05216216_10863, A0A1G9EDW9)
  N-(5-phospho-beta-D-ribosyl)anthranilate + diphosphate = 5-phospho-alpha-D-ribose 1-diphosphate + anthranilate [RHEA:11768]
Step 3 of 5: phosphoribosylanthranilate isomerase (EC 5.3.1.24). Genes: trpF (SAMN05216216_10861, A0A1G9EDX6)
  N-(5-phospho-beta-D-ribosyl)anthranilate = 1-(2-carboxyphenylamino)-1-deoxy-D-ribulose 5-phosphate [RHEA:21540]
Step 4 of 5: indole-3-glycerol-phosphate synthase (EC 4.1.1.48). Genes: trpC (SAMN05216216_10862, A0A1G9EDT6)
  1-(2-carboxyphenylamino)-1-deoxy-D-ribulose 5-phosphate + H(+) = (1S,2R)-1-C-(indol-3-yl)glycerol 3-phosphate + CO2 + H2O [RHEA:23476]
Step 5 of 5: tryptophan synthase (EC 4.2.1.20). Genes: trpA (SAMN05216216_10859, A0A1G9EDN3), trpB (SAMN05216216_10860, A0A1G9EDZ0)
  (1S,2R)-1-C-(indol-3-yl)glycerol 3-phosphate + L-serine = D-glyceraldehyde 3-phosphate + L-tryptophan + H2O [RHEA:10532]
